D-Alanine metabolism in Dialister sp. UBA1703 (metagenomic species pangenome msp_1153)
Subsystem of Gut microbiome atlas model msp_1153, a genome-scale metabolic model of Dialister sp. UBA1703 (metagenomic species pangenome msp_1153). It holds 4 reactions.
The model file names no subsystems; reactions are grouped by the subsystem or pathway that their identifiers have in BiGG, VMH, KEGG or MetaCyc, so a group may be only a fragment of its pathway.

reaction | equation | compartment | EC | gene rule | PMID
rxn00283: L-Alanine racemase | L-Alanine ⇌ D-Alanine | cytosol | 5.1.1.1 | - | -
rxn00849: D-Alanine:2-oxoglutarate aminotransferase | 2-Oxoglutarate + D-Alanine ⇌ Pyruvate + D-Glutamate | cytosol | 2.6.1.21 | - | -
rxn00851: D-AlanineD-Alanine ligase (ADP-forming) | ATP + 2 D-Alanine → ADP + Phosphate + H+ + Ala-Ala | cytosol | 6.3.2.4 | - | -
rxn06227: D-Alanine:poly(ribitol phosphate) ligase (AMP-forming) | ATP + D-Alanine + (Ribitol phosphate)n ⇌ PPi + AMP + O-D-Alanyl-poly(ribitol phosphate) | cytosol | 6.1.1.13 | - | -